Organism: Sinobaca qinghaiensis. Proteins placed by automatic annotation (unreviewed entries).

Sub-pathway: (S)-lactate from pyruvate
Step 1 of 1: L-lactate dehydrogenase (EC 1.1.1.27). Genes: ldh (ATL39_2689, A0A419V031)
  (S)-lactate + NAD(+) = pyruvate + NADH + H(+) [RHEA:23444]

Pathway: pyruvate fermentation to lactate (fermentation) in Sinobaca qinghaiensis.
